UDP-N-acetyl-alpha-D-glucosamine biosynthesis in Neisseria shayeganii 871

Class: Nucleotide-sugar biosynthesis. Proteins placed by automatic annotation (unreviewed entries).

Sub-pathway: UDP-N-acetyl-alpha-D-glucosamine from N-acetyl-alpha-D-glucosamine 1-phosphate
Step 1 of 1: UDP-N-acetylglucosamine diphosphorylase (EC 2.7.7.23); glucosamine-1-phosphate N-acetyltransferase (EC 2.3.1.157). Genes: glmU (HMPREF9371_1540, G4CIV1)
  N-acetyl-alpha-D-glucosamine 1-phosphate + UTP + H(+) = UDP-N-acetyl-alpha-D-glucosamine + diphosphate [RHEA:13509]
  alpha-D-glucosamine 1-phosphate + acetyl-CoA = N-acetyl-alpha-D-glucosamine 1-phosphate + CoA + H(+) [RHEA:13725]
